Nitrogen metabolism in Roseobacter litoralis Och 149
Subsystem of EMBL GEMs Roseobacter litoralis Och 149, a genome-scale metabolic model of Roseobacter litoralis Och 149. It holds 11 reactions and 11 genes.
The model file names no subsystems; reactions are grouped by the subsystem or pathway that their identifiers have in BiGG, VMH, KEGG or MetaCyc, so a group may be only a fragment of its pathway.

reaction | equation | compartment | EC | gene rule | PMID
Allantoinase | Allantoin + H2O -> Allantoate + H+ | cytosol | 3.5.2.5 | WP_013963499.1 or WP_083825433.1 | -
L-glutamate ferredoxin oxidoreductase | 2-Oxoglutarate + L-Glutamine + 2 H+ + 2 Reduced ferredoxin -> 2 L-Glutamate + 2 Oxidized ferredoxin | cytosol | 1.4.7.1 | WP_013963732.1 | -
GLYCL 2 | CO2 + 5,10-Methylenetetrahydrofolate + NADH + Ammonium -> Glycine + NAD+ + 5,6,7,8-Tetrahydrofolate | cytosol | 2.1.2.10 | WP_013960545.1 or WP_013963390.1 or WP_013963693.1 | -
Carboxylic acid dissociation | CO2 + H2O <-> Carbonic acid | cytosol | - | WP_013964049.1 | -
Nitrate reductase (Ubiquinol-8) | Ubiquinol-8 [cytosol] + Nitrate [periplasm] -> Ubiquinone-8 [cytosol] + H2O [periplasm] + Nitrite [periplasm] | several | - | - | -
Nitrite Reductase (Ubiquinole-8, periplasm) | 3 Ubiquinol-8 [cytosol] + 2 H+ [periplasm] + Nitrite [periplasm] -> 3 Ubiquinone-8 [cytosol] + 2 H2O [periplasm] + Ammonium [periplasm] | several | - | - | -
Nitrite Reductase (Menaquinole-8, periplasm) | 3 Menaquinol 8 [cytosol] + 2 H+ [periplasm] + Nitrite [periplasm] -> 3 Menaquinone 8 [cytosol] + 2 H2O [periplasm] + Ammonium [periplasm] | several | - | - | -
Nitric oxide dioxygenase | NADH + 2 Nitric oxide + 2 O2 -> H+ + NAD+ + 2 Nitrate | cytosol | 1.14.12.17 | WP_013964089.1 | -
Ferredoxin-nitrate reductase | 2 H+ + Nitrate + 2 Reduced ferredoxin -> H2O + Nitrite + 2 Oxidized ferredoxin | cytosol | 1.7.7.2 | WP_013963764.1 | -
Nitric oxide dioxygenase | NADPH + 2 Nitric oxide + 2 O2 -> H+ + NADP+ + 2 Nitrate | cytosol | 1.14.12.17 | WP_013964089.1 | -
Ureidoglycolate hydrolase | 2 H+ + H2O + (-)-Ureidoglycolate -> CO2 + Glyoxylate + 2 Ammonium | cytosol | 3.5.3.19 | WP_013960297.1 or WP_013963485.1 | -

Genes: WP_013963499.1, WP_083825433.1, WP_013963732.1, WP_013960545.1, WP_013963390.1, WP_013963693.1, WP_013964049.1, WP_013963764.1, WP_013964089.1, WP_013960297.1, WP_013963485.1